Organism: Sorghum bicolor
Source: MapMan bin assignment (PLAZA 5.0)

Genes assigned to this bin (1):
- LOC8086227 (serine/threonine-protein kinase TAO3)

MapMan bin: Multi-process regulation > RAM (Regulation of Ace2 and Morphogenesis) signalling > protein kinase component (SIK1)
Identifier: 27.12.3
Parent bin: Multi-process regulation > RAM (Regulation of Ace2 and Morphogenesis) signalling
